Heme O biosynthesis in Serratia oryzae

Class: Porphyrin-containing compound metabolism. Proteins placed by automatic annotation (unreviewed entries).

Sub-pathway: heme O from protoheme
Step 1 of 1: heme o synthase (EC 2.5.1.141). Genes: cyoE (BMI79_03500, A0A1S8CNU7)
  heme b + (2E,6E)-farnesyl diphosphate + H2O = Fe(II)-heme o + diphosphate [RHEA:28070]
